Protein biosynthesis > ribosome biogenesis > large ribosomal subunit (LSU) > LSU processome > pre-60S ribosomal subunit nuclear assembly > ARPF2-ARRS1 assembly complex
Citrus clementina, MapMan bin assignment (PLAZA 5.0)

Identifier: 17.1.2.2.1.11
Parent bin: Protein biosynthesis > ribosome biogenesis > large ribosomal subunit (LSU) > LSU processome > pre-60S ribosomal subunit nuclear assembly
Child terms with annotated genes: Protein biosynthesis > ribosome biogenesis > large ribosomal subunit (LSU) > LSU processome > pre-60S ribosomal subunit nuclear assembly > ARPF2-ARRS1 assembly complex > component ARPF2 (1); Protein biosynthesis > ribosome biogenesis > large ribosomal subunit (LSU) > LSU processome > pre-60S ribosomal subunit nuclear assembly > ARPF2-ARRS1 assembly complex > component ARRS1 (1)

Protein biosynthesis > ribosome biogenesis > large ribosomal subunit (LSU) > LSU processome > pre-60S ribosomal subunit nuclear assembly > ARPF2-ARRS1 assembly complex > component ARPF2 (1):
- LOC18035265 (ribosome production factor 2 homolog)

Protein biosynthesis > ribosome biogenesis > large ribosomal subunit (LSU) > LSU processome > pre-60S ribosomal subunit nuclear assembly > ARPF2-ARRS1 assembly complex > component ARRS1 (1):
- LOC18055174 (ribosome biogenesis regulatory protein homolog)
